A KEGG organism pathway
Organism: Allomeiothermus silvanus (Prokaryotes > Bacteria > Deinococcota > Allomeiothermus)
The steps and any description are KEGG's general ones. This genome's genes are matched to them by orthology.

Reaction sequence 1
Step 1: D-Fructose 6-phosphate => D-Glucosamine 6-phosphate. L-Glutamine + D-Fructose 6-phosphate <=> L-Glutamate + D-Glucosamine 6-phosphate (R00768, EC 2.6.1.16). Catalysed by glutamine---fructose-6-phosphate transaminase (isomerizing): Mesil_0106, Mesil_0290.
Step 2: D-Glucosamine 6-phosphate <=> alpha-D-Glucosamine 1-phosphate. alpha-D-Glucosamine 1-phosphate <=> D-Glucosamine 6-phosphate (R02060, EC 5.4.2.10). Catalysed by phosphoglucosamine mutase: Mesil_2223.
Step 3: alpha-D-Glucosamine 1-phosphate => N-Acetyl-alpha-D-glucosamine 1-phosphate. Acetyl-CoA + alpha-D-Glucosamine 1-phosphate <=> CoA + N-Acetyl-alpha-D-glucosamine 1-phosphate (R05332, EC 2.3.1.157). Catalysed by bifunctional UDP-N-acetylglucosamine pyrophosphorylase / glucosamine-1-phosphate N-acetyltransferase: Mesil_1266.
Step 4: N-Acetyl-alpha-D-glucosamine 1-phosphate => UDP-N-acetyl-alpha-D-glucosamine. UTP + N-Acetyl-alpha-D-glucosamine 1-phosphate <=> Diphosphate + UDP-N-acetyl-alpha-D-glucosamine (R00416, EC 2.7.7.23). Catalysed by bifunctional UDP-N-acetylglucosamine pyrophosphorylase / glucosamine-1-phosphate N-acetyltransferase: Mesil_1266.
Step 5: UDP-N-acetyl-alpha-D-glucosamine => UDP-N-acetyl-3-(1-carboxyvinyl)-D-glucosamine. Phosphoenolpyruvate + UDP-N-acetyl-alpha-D-glucosamine <=> UDP-N-acetyl-3-(1-carboxyvinyl)-D-glucosamine + Orthophosphate (R00660, EC 2.5.1.7). Catalysed by UDP-N-acetylglucosamine 1-carboxyvinyltransferase: Mesil_0395.
Step 6: UDP-N-acetyl-3-(1-carboxyvinyl)-D-glucosamine => UDP-N-acetylmuramate. UDP-N-acetylmuramate + NAD+ <=> UDP-N-acetyl-3-(1-carboxyvinyl)-D-glucosamine + NADH + H+ (R03191, EC 1.3.1.98). Catalysed by UDP-N-acetylmuramate dehydrogenase: Mesil_1670. Alternatively: UDP-N-acetylmuramate + NADP+ <=> UDP-N-acetyl-3-(1-carboxyvinyl)-D-glucosamine + NADPH + H+ (R03192, EC 1.3.1.98). Catalysed by UDP-N-acetylmuramate dehydrogenase: Mesil_1670.

Reaction sequence 2
Step 1: alpha-D-Galactose => alpha-D-Galactose 1-phosphate. ATP + alpha-D-Galactose <=> ADP + alpha-D-Galactose 1-phosphate (R01092, EC 2.7.1.6). Catalysed by galactokinase: Mesil_2397.
Step 2: alpha-D-Galactose 1-phosphate <=> UDP-alpha-D-galactose. UDP-glucose + alpha-D-Galactose 1-phosphate <=> D-Glucose 1-phosphate + UDP-alpha-D-galactose (R00955, EC 2.7.7.12). Catalysed by UDPglucose--hexose-1-phosphate uridylyltransferase: Mesil_2395.

Reaction sequence 3
Step 1: UDP-glucose <=> UDP-alpha-D-galactose (R00291, EC 5.1.3.2). Catalysed by UDP-glucose 4-epimerase: Mesil_1106.
Step 2: UDP-alpha-D-galactose <=> UDP-alpha-D-galactofuranose (R00505, EC 5.4.99.9). Catalysed by UDP-galactopyranose mutase: Mesil_1305, Mesil_2744.

Reaction sequence 4 (genes listed for only part of it)
Step 1: alpha-D-Glucose => alpha-D-Glucose 6-phosphate. ATP + alpha-D-Glucose <=> ADP + alpha-D-Glucose 6-phosphate (R01786, EC 2.7.1.2). Catalysed by glucokinase: Mesil_2974.
Step 2: alpha-D-Glucose 6-phosphate <=> D-Glucose 1-phosphate. D-Glucose 1-phosphate <=> alpha-D-Glucose 6-phosphate (R00959, EC 5.4.2.2). Catalysed by phosphoglucomutase: Mesil_0294.
Step 3: D-Glucose 1-phosphate <=> UDP-glucose. Reaction R00289. No gene is listed for this step.

Reaction sequence 5 (genes listed for only part of it)
Step 1: UDP-glucose => UDP-glucuronate. UDP-glucose + H2O + 2 NAD+ <=> UDP-glucuronate + 2 NADH + 2 H+ (R00286, EC 1.1.1.22). Catalysed by UDPglucose 6-dehydrogenase: Mesil_2750.
Step 2: UDP-glucuronate => UDP-D-xylose. UDP-glucuronate <=> UDP-D-xylose + CO2 (R01384, EC 4.1.1.35). Catalysed by UDP-glucuronate decarboxylase: Mesil_2749.
Step 3: UDP-D-xylose <=> UDP-L-arabinose. Reaction R01473. No gene is listed for this step.

Reaction sequence 6 (genes listed for only part of it)
Step 1: D-Fructose 6-phosphate <=> D-Mannose 6-phosphate. D-Mannose 6-phosphate <=> D-Fructose 6-phosphate (R00772, EC 5.3.1.8). Catalysed by mannose-6-phosphate isomerase: Mesil_0920; mannose-1-phosphate guanylyltransferase / mannose-6-phosphate isomerase: Mesil_2755.
Step 2: D-Mannose 6-phosphate <=> D-Mannose 1-phosphate. Reaction R01818. No gene is listed for this step.
Step 3: D-Mannose 1-phosphate <=> GDP-mannose. GTP + D-Mannose 1-phosphate <=> Diphosphate + GDP-mannose (R00885, EC 2.7.7.13). Catalysed by mannose-1-phosphate guanylyltransferase / mannose-6-phosphate isomerase: Mesil_2755.

Further reactions
1,6-Anhydro-N-acetyl-beta-muramate => N-Acetylmuramic acid 6-phosphate. ATP + 1,6-Anhydro-N-acetyl-beta-muramate + H2O <=> ADP + N-Acetylmuramic acid 6-phosphate (R12755, EC 2.7.1.170). Catalysed by anhydro-N-acetylmuramic acid kinase: Mesil_2585.
UDP-N-acetyl-alpha-D-glucosamine <=> UDP-N-acetyl-D-mannosamine (R00420, EC 5.1.3.14). Catalysed by UDP-N-acetylglucosamine 2-epimerase (non-hydrolysing): Mesil_2517.
N-Acetyl-D-mannosamine 6-phosphate <=> N-Acetyl-D-glucosamine 6-phosphate. N-Acetyl-D-glucosamine 6-phosphate <=> N-Acetyl-D-mannosamine 6-phosphate (R02087, EC 5.1.3.9). Catalysed by N-acylglucosamine-6-phosphate 2-epimerase: Mesil_0291.
N-Acetyl-D-glucosamine 6-phosphate => D-Glucosamine 6-phosphate. N-Acetyl-D-glucosamine 6-phosphate + H2O <=> D-Glucosamine 6-phosphate + Acetate (R02059, EC 3.5.1.25). Catalysed by N-acetylglucosamine-6-phosphate deacetylase: Mesil_0289.
D-Glucosamine => D-Glucosamine 6-phosphate. ATP + D-Glucosamine <=> ADP + D-Glucosamine 6-phosphate (R01961, EC 2.7.1.8). Catalysed by glucosamine kinase: Mesil_2598.
Chitobiose => N-Acetyl-D-glucosamine. Chitobiose + H2O <=> 2 N-Acetyl-D-glucosamine (R00022, EC 3.2.1.52). Catalysed by beta-N-acetylhexosaminidase: Mesil_0282.
N-Acetylmuramic acid 6-phosphate <=> N-Acetyl-D-glucosamine 6-phosphate. (R)-Lactate + N-Acetyl-D-glucosamine 6-phosphate <=> N-Acetylmuramic acid 6-phosphate + H2O (R08555, EC 4.2.1.126). Catalysed by N-acetylmuramic acid 6-phosphate etherase: Mesil_2591.
alpha-D-Glucose 6-phosphate <=> beta-D-Fructose 6-phosphate (R02740, EC 5.3.1.9). Catalysed by glucose-6-phosphate isomerase: Mesil_0617.
alpha-D-Glucose 6-phosphate <=> D-Fructose 6-phosphate (R13199, EC 5.3.1.9). Catalysed by glucose-6-phosphate isomerase: Mesil_0617.
D-Glucose 1-phosphate <=> ADP-glucose. ATP + D-Glucose 1-phosphate <=> Diphosphate + ADP-glucose (R00948, EC 2.7.7.27). Catalysed by glucose-1-phosphate adenylyltransferase: Mesil_0806.
D-Glucose 1-phosphate <=> CDP-glucose. CTP + D-Glucose 1-phosphate <=> Diphosphate + CDP-glucose (R00956, EC 2.7.7.33). Catalysed by glucose-1-phosphate cytidylyltransferase: Mesil_2945.
D-Glucose 1-phosphate => dTDP-glucose. dTTP + D-Glucose 1-phosphate <=> Diphosphate + dTDP-glucose (R02328, EC 2.7.7.24). Catalysed by glucose-1-phosphate thymidylyltransferase: Mesil_2754, Mesil_2794.
UDP-L-arabinose <=> UDP-L-arabinofuranose (R09009, EC 5.4.99.9). Catalysed by UDP-galactopyranose mutase: Mesil_1305, Mesil_2744.
D-Fructose => D-Fructose 6-phosphate. ATP + D-Fructose <=> ADP + D-Fructose 6-phosphate (R00760, EC 2.7.1.4). Catalysed by fructokinase: Mesil_1102.

Compounds on the reference map, across all species
UDP-glucose; D-Glucose; UDP-N-acetyl-alpha-D-glucosamine; UDP-alpha-D-galactose; D-Fructose 6-phosphate; D-Fructose; GDP-mannose; D-Glucose 1-phosphate; CMP-N-acetylneuraminate; N-Acetyl-D-glucosamine; D-Mannose; UDP-glucuronate; D-Xylose; UDP-D-xylose; D-Glucuronate; UDP-N-acetyl-D-galactosamine; D-Arabinose; L-Arabinose; alpha-D-Glucose; N-Acetylneuraminate; D-Mannose 6-phosphate; GDP-L-fucose; D-Glucosamine; D-Galacturonate; D-Glucosamine 6-phosphate; N-Acetyl-D-glucosamine 6-phosphate; GDP-glucose; alpha-D-Galactose 1-phosphate; Chitin; ADP-glucose; CDP-glucose; UDP-D-galacturonate; D-Mannose 1-phosphate; N-Acetyl-D-mannosamine; alpha-D-Glucose 6-phosphate; Pectin; Chitosan; UDP-L-arabinose; GDP-D-mannuronate; alpha-D-Galactose; Ferricytochrome b5; Ferrocytochrome b5; L-Fucose; UDP-N-acetylmuramate; N-Acetyl-D-galactosamine; UDP-N-acetyl-D-mannosamine; CDP-4-dehydro-6-deoxy-D-glucose; GDP-4-dehydro-6-deoxy-D-mannose; UDP-apiose; Chitobiose; CDP-abequose; UDP-L-rhamnose; GDP-L-galactose; 1,4-beta-D-Xylan; Arabinan; N-Acetylmuramate; GDP-6-deoxy-D-talose; L-Fucose 1-phosphate; GDP-6-deoxy-D-mannose; N-Glycoloyl-neuraminate; CDP-3,6-dideoxy-D-glucose; CDP-3,6-dideoxy-D-mannose; CMP-N-glycoloylneuraminate; UDP-alpha-D-galactofuranose; beta-L-Arabinose 1-phosphate; 1-Phospho-alpha-D-galacturonate; UDP-4-dehydro-6-deoxy-D-glucose; N-Acetyl-D-mannosamine 6-phosphate; CDP-4-dehydro-3,6-dideoxy-D-glucose; N-Acetyl-alpha-D-glucosamine 1-phosphate; UDP-N-acetyl-2-amino-2-deoxy-D-glucuronate; UDP-2-acetamido-4-dehydro-2,6-dideoxyglucose; UDP-2-acetamido-4-amino-2,4,6-trideoxy-alpha-D-glucose; UDP-N-acetyl-3-(1-carboxyvinyl)-D-glucosamine; D-Glucuronate 1-phosphate; D-Glucosaminide; alpha-D-Glucosamine 1-phosphate; UDP-N-acetyl-D-mannosaminouronate; N-Acetylneuraminate 9-phosphate; D-Galactosamine 6-phosphate; UDP-6-sulfoquinovose; UDP-N-acetyl-D-galactosaminuronic acid; GDP-L-gulose; UDP-L-Ara4N; UDP-L-Ara4FN; UDP-L-Ara4O; Undecaprenyl phosphate alpha-L-Ara4FN; Undecaprenyl phosphate alpha-L-Ara4N; alpha-D-Arabinopyranose 1-phosphate; N-Acetylmuramic acid 6-phosphate; GDP-D-arabinopyranose; CDP-4-dehydro-3,6-dideoxy-D-glucose epimer; CDP-ascarylose; UDP-4-keto-rhamnose; N-Acetyl-alpha-D-galactosamine 1-phosphate; UDP-L-arabinofuranose; UDP-2,3-diacetamido-2,3-dideoxy-alpha-D-glucuronate; UDP-2,3-diacetamido-2,3-dideoxy-alpha-D-mannuronate; 1,6-Anhydro-N-acetyl-beta-muramate; UDP-2-acetamido-2,6-dideoxy-beta-L-arabino-hexos-4-ulose; UDP-4-amino-4,6-dideoxy-N-acetyl-beta-L-altrosamine; UDP-2,4-bis(acetamido)-2,4,6-trideoxy-beta-L-altropyranose; 2,4-Bis(acetamido)-2,4,6-trideoxy-beta-L-altropyranose; Pseudaminic acid; CMP-pseudaminic acid; UDP-N,N'-diacetylbacillosamine; UDP-2-acetamido-3-amino-2,3-dideoxy-alpha-D-glucuronate; UDP-2-acetamido-2-deoxy-alpha-D-ribo-hex-3-uluronate; N,N'-Diacetyllegionaminate; CMP-N,N'-diacetyllegionaminate; 2,4-Diacetamido-2,4,6-trideoxy-D-mannopyranose; GDP-4-amino-4,6-dideoxy-alpha-D-mannose; GDP-4-acetamido-4,6-dideoxy-alpha-D-mannose; 3-Deoxy-D-glycero-D-galacto-non-2-ulopyranosonate; N-Acetylmuramic acid alpha-1-phosphate; 3-Deoxy-D-glycero-D-galacto-non-2-ulopyranosonate 9-phosphate; CMP-3-deoxy-D-glycero-D-galacto-non-2-ulopyranosonate; alpha-D-Galactosamine 1-phosphate

This pathway is Amino sugar and nucleotide sugar metabolism - Allomeiothermus silvanus.
KEGG pathway msv00520
Class: Metabolism > Carbohydrate metabolism

Modules complete in this genome
UDP-Gal biosynthesis, Gal => UDP-Gal (M00554)
UDP-GlcNAc biosynthesis, prokaryotes, Fru-6P => UDP-GlcNAc (M00909)
UDP-MurNAc biosynthesis, Fru-6P => UDP-MurNAc (M00995)
UDP-Galf biosynthesis, UDP-Glc => UDP-Galf (M01004)

Related pathways
Glycolysis / Gluconeogenesis; Pentose and glucuronate interconversions; Fructose and mannose metabolism; Galactose metabolism; Starch and sucrose metabolism; Polyketide sugar unit biosynthesis; Acarbose and validamycin biosynthesis; Lipopolysaccharide biosynthesis; Peptidoglycan biosynthesis
